AMP biosynthesis via salvage pathway in Rhagologus leucostigma

Class: Purine metabolism. Proteins placed by automatic annotation (unreviewed entries).

Sub-pathway: AMP from adenine
Step 1 of 1: adenine phosphoribosyltransferase (EC 2.4.2.7). Genes: Aprt (RHALEU_R03931, A0A7K8BF55)
  AMP + diphosphate = 5-phospho-alpha-D-ribose 1-diphosphate + adenine [RHEA:16609]

Sub-pathway: AMP from adenosine
Step 1 of 1: adenosine kinase (EC 2.7.1.20). Genes: Adk (RHALEU_R04459, A0A7K8C2R5)
  adenosine + ATP = AMP + ADP + H(+) [RHEA:20824]
